A KEGG organism pathway
Organism: Limosilactobacillus fermentum F-6 (Prokaryotes > Bacteria > Bacilli > Limosilactobacillus)
The steps and any description are KEGG's general ones. This genome's genes are matched to them by orthology.

[Reactions]
* dTDP-glucose => dTDP-4-oxo-6-deoxy-D-glucose. dTDP-glucose <=> dTDP-4-oxo-6-deoxy-D-glucose + H2O (R06513, EC 4.2.1.46). Catalysed by dTDP-glucose 4,6-dehydratase: LBFF_1526.
* D-Glucose 1-phosphate <=> UDP-glucose. UTP + D-Glucose 1-phosphate <=> Diphosphate + UDP-glucose (R00289, EC 2.7.7.9). Catalysed by UTP--glucose-1-phosphate uridylyltransferase: LBFF_0360.
* N-Acetyl-alpha-D-glucosamine 1-phosphate => UDP-N-acetyl-alpha-D-glucosamine. UTP + N-Acetyl-alpha-D-glucosamine 1-phosphate <=> Diphosphate + UDP-N-acetyl-alpha-D-glucosamine (R00416, EC 2.7.7.23). Catalysed by bifunctional UDP-N-acetylglucosamine pyrophosphorylase / glucosamine-1-phosphate N-acetyltransferase: LBFF_0211.

[Other genes on the map]
* LBFF_0316: UDP-glucose 4-epimerase [K01784; EC 5.1.3.2]
* galE3 (LBFF_0088): UDP-glucose 4-epimerase [K01784; EC 5.1.3.2]
* LBFF_1545: UDP-galactopyranose mutase [K01854; EC 5.4.99.9]
* LBFF_0431: Mannose-6-phosphate isomerase, class I [K01809; EC 5.3.1.8]

The pathway described above: O-Antigen nucleotide sugar biosynthesis - Limosilactobacillus fermentum F-6
KEGG pathway lff00541
Class: Metabolism > Glycan biosynthesis and metabolism
